DTTP biosynthesis in Intrasporangium oryzae NRRL B-24470

Class: Pyrimidine metabolism. Proteins placed by automatic annotation (unreviewed entries).

Member: thymidylate synthase (EC 2.1.1.45). Genes: thyA (N865_17360, W9GBS9)
  dUMP + (6R)-5,10-methylene-5,6,7,8-tetrahydrofolate = 7,8-dihydrofolate + dTMP [RHEA:12104]
